A KEGG organism pathway
Organism: Sandaracinus amylolyticus (Prokaryotes > Bacteria > Myxococcota > Sandaracinus)
Genes are placed on KEGG's reference pathway by orthology. The organism may not use every step.

[Reaction sequence 1 (genes listed for only part of it)]
Step 1: L-Glutamate => L-Glutamyl-tRNA(Glu). tRNA(Glu) + L-Glutamate + ATP <=> L-Glutamyl-tRNA(Glu) + Diphosphate + AMP (R05578, EC 6.1.1.17). Catalysed by glutamyl-tRNA synthetase: DB32_000470, DB32_001908.
Step 2: L-Glutamyl-tRNA(Glu) => (S)-4-Amino-5-oxopentanoate. L-Glutamyl-tRNA(Glu) + NADPH + H+ <=> (S)-4-Amino-5-oxopentanoate + tRNA(Glu) + NADP+ (R04109, EC 1.2.1.70). Catalysed by glutamyl-tRNA reductase: DB32_006180.
Step 3: (S)-4-Amino-5-oxopentanoate => 5-Aminolevulinate. 5-Aminolevulinate <=> (S)-4-Amino-5-oxopentanoate (R02272, EC 5.4.3.8). Catalysed by glutamate-1-semialdehyde 2,1-aminomutase: DB32_004470.
Step 4: 5-Aminolevulinate => Porphobilinogen. 2 5-Aminolevulinate <=> Porphobilinogen + 2 H2O (R00036, EC 4.2.1.24). Catalysed by porphobilinogen synthase: DB32_004494.
Step 5: Porphobilinogen => Hydroxymethylbilane. 4 Porphobilinogen + H2O <=> Hydroxymethylbilane + 4 Ammonia (R00084, EC 2.5.1.61). Catalysed by hydroxymethylbilane synthase: DB32_006177.
Step 6: Hydroxymethylbilane => Uroporphyrinogen III. Hydroxymethylbilane <=> Uroporphyrinogen III + H2O (R03165, EC 4.2.1.75). Catalysed by uroporphyrinogen III methyltransferase / synthase: DB32_004014.
Step 7: Uroporphyrinogen III => Coproporphyrinogen III. Uroporphyrinogen III <=> Coproporphyrinogen III + 4 CO2 (R03197, EC 4.1.1.37). Catalysed by uroporphyrinogen decarboxylase: DB32_002929.
Step 8: Coproporphyrinogen III => Protoporphyrinogen IX. Reaction R03220 or R06895. No gene is listed for this step.
Step 9: Protoporphyrinogen IX => Protoporphyrin. Protoporphyrinogen IX + 3 Oxygen <=> Protoporphyrin + 3 Hydrogen peroxide (R03222, EC 1.3.3.4). Catalysed by protoporphyrinogen/coproporphyrinogen III oxidase: DB32_002930. Alternatively: Protoporphyrinogen IX + 3 Acceptor <=> Protoporphyrin + 3 Reduced acceptor (R12605, EC 1.3.99.-). Catalysed by protoporphyrinogen IX oxidase: DB32_004715.
Step 10: Protoporphyrin => Heme. Protoporphyrin + Fe2+ <=> Heme + 2 H+ (R00310, EC 4.98.1.1). Catalysed by protoporphyrin/coproporphyrin ferrochelatase: DB32_002538.

[Reaction sequence 2 (genes listed for only part of it)]
Step 1: L-Glutamyl-tRNA(Glu) => (S)-4-Amino-5-oxopentanoate. Reaction R04109 (DB32_006180), as in step 2 of reaction sequence 1.
Step 2: (S)-4-Amino-5-oxopentanoate => 5-Aminolevulinate. Reaction R02272 (DB32_004470), as in step 3 of reaction sequence 1.
Step 3: 5-Aminolevulinate => Porphobilinogen. Reaction R00036 (DB32_004494), as in step 4 of reaction sequence 1.
Step 4: Porphobilinogen => Hydroxymethylbilane. Reaction R00084 (DB32_006177), as in step 5 of reaction sequence 1.
Step 5: Hydroxymethylbilane => Uroporphyrinogen III. Reaction R03165 (DB32_004014), as in step 6 of reaction sequence 1.
Step 6: Uroporphyrinogen III => Coproporphyrinogen III. Reaction R03197 (DB32_002929), as in step 7 of reaction sequence 1.
Step 7: Coproporphyrinogen III => Coproporphyrin III. Coproporphyrinogen III + 3 Oxygen <=> Coproporphyrin III + 3 Hydrogen peroxide (R04178, EC 1.3.3.15). Catalysed by protoporphyrinogen/coproporphyrinogen III oxidase: DB32_002930.
Step 8: Coproporphyrin III => Fe-coproporphyrin III. Fe-coproporphyrin III + 2 H+ <=> Coproporphyrin III + Fe2+ (R11329, EC 4.99.1.9). Catalysed by protoporphyrin/coproporphyrin ferrochelatase: DB32_002538.
Step 9: Fe-coproporphyrin III => Heme. Reaction R11522. No gene is listed for this step.

[Reaction sequence 3 (genes listed for only part of it)]
Step 1: Cob(II)yrinate a,c diamide => Adenosyl cobyrinate a,c diamide. 2 ATP + 2 Cob(II)yrinate a,c diamide + [Reduced NADPH---hemoprotein reductase] <=> 2 Triphosphate + 2 Adenosyl cobyrinate a,c diamide + [Oxidized NADPH---hemoprotein reductase] (R12184, EC 2.5.1.17). Catalysed by cob(I)alamin adenosyltransferase: DB32_001666.
Step 2: Adenosyl cobyrinate a,c diamide => Adenosyl cobyrinate hexaamide. Reaction R05225. No gene is listed for this step.
Step 3: Adenosyl cobyrinate hexaamide => Adenosyl cobinamide. Reaction R07302. No gene is listed for this step.
Step 4: Adenosyl cobinamide => Adenosyl cobinamide phosphate. Adenosyl cobinamide + ATP <=> Adenosyl cobinamide phosphate + ADP (R05221, EC 2.7.1.156). Catalysed by adenosylcobinamide kinase / adenosylcobinamide-phosphate guanylyltransferase: DB32_001472. Alternatively: Adenosyl cobinamide + GTP <=> Adenosyl cobinamide phosphate + GDP (R06558, EC 2.7.1.156). Catalysed by adenosylcobinamide kinase / adenosylcobinamide-phosphate guanylyltransferase: DB32_001472.
Step 5: Adenosyl cobinamide phosphate => Adenosine-GDP-cobinamide. Adenosyl cobinamide phosphate + GTP <=> Adenosine-GDP-cobinamide + Diphosphate (R05222, EC 2.7.7.62). Catalysed by adenosylcobinamide kinase / adenosylcobinamide-phosphate guanylyltransferase: DB32_001472.
Step 6: New starting compound: Dimethylbenzimidazole => N1-(5-Phospho-alpha-D-ribosyl)-5,6-dimethylbenzimidazole. Nicotinate D-ribonucleotide + Dimethylbenzimidazole <=> Nicotinate + N1-(5-Phospho-alpha-D-ribosyl)-5,6-dimethylbenzimidazole + H+ (R04148, EC 2.4.2.21). Catalysed by nicotinate-nucleotide--dimethylbenzimidazole phosphoribosyltransferase: DB32_005952.
Step 7: N1-(5-Phospho-alpha-D-ribosyl)-5,6-dimethylbenzimidazole => alpha-Ribazole. N1-(5-Phospho-alpha-D-ribosyl)-5,6-dimethylbenzimidazole + H2O <=> alpha-Ribazole + Orthophosphate (R04594, EC 3.1.3.73). Catalysed by alpha-ribazole phosphatase: DB32_005950.
Step 8: Adenosine-GDP-cobinamide + alpha-Ribazole => Cobamide coenzyme. Cobamide coenzyme + GMP <=> Adenosine-GDP-cobinamide + alpha-Ribazole (R05223, EC 2.7.8.26). Catalysed by adenosylcobinamide-GDP ribazoletransferase: DB32_005951.

[Reaction sequence 4 (genes listed for only part of it)]
Step 1: L-Glutamyl-tRNA(Glu) => (S)-4-Amino-5-oxopentanoate. Reaction R04109 (DB32_006180), as in step 2 of reaction sequence 1.
Step 2: (S)-4-Amino-5-oxopentanoate => 5-Aminolevulinate. Reaction R02272 (DB32_004470), as in step 3 of reaction sequence 1.
Step 3: 5-Aminolevulinate => Porphobilinogen. Reaction R00036 (DB32_004494), as in step 4 of reaction sequence 1.
Step 4: Porphobilinogen => Hydroxymethylbilane. Reaction R00084 (DB32_006177), as in step 5 of reaction sequence 1.
Step 5: Hydroxymethylbilane => Uroporphyrinogen III. Reaction R03165 (DB32_004014), as in step 6 of reaction sequence 1.
Step 6: Uroporphyrinogen III => Precorrin 2. 2 S-Adenosyl-L-methionine + Uroporphyrinogen III <=> 2 S-Adenosyl-L-homocysteine + Precorrin 2 (R03194, EC 2.1.1.107). Catalysed by uroporphyrinogen III methyltransferase / synthase: DB32_004014.
Step 7: Precorrin 2 => Sirohydrochlorin. Reaction R03947. No gene is listed for this step.
Step 8: Sirohydrochlorin => Siroheme. Siroheme + 2 H+ <=> Fe2+ + Sirohydrochlorin (R02864, EC 4.99.1.4). Catalysed by sirohydrochlorin ferrochelatase: DB32_008489.

[Further reactions]
- Cob(I)yrinate a,c diamide => Adenosyl cobyrinate a,c diamide. Cob(I)yrinate a,c diamide + ATP <=> Adenosyl cobyrinate a,c diamide + Triphosphate (R05220, EC 2.5.1.17). Catalysed by cob(I)alamin adenosyltransferase: DB32_001666.
- Uroporphyrinogen I => Coproporphyrinogen I. Uroporphyrinogen I <=> Coproporphyrinogen I + 4 CO2 (R04972, EC 4.1.1.37). Catalysed by uroporphyrinogen decarboxylase: DB32_002929.
- Heme => Heme O. Heme + H2O + trans,trans-Farnesyl diphosphate <=> Heme O + Diphosphate (R07411, EC 2.5.1.141). Catalysed by heme o synthase: DB32_007831.
- Heme O => Heme A. Heme O + H2O + 2 Acceptor <=> Heme A + 2 Reduced acceptor (R07412, EC 1.17.99.9). Catalysed by heme a synthase: DB32_005895.
- Heme => Biliverdin-IX-delta + Fe2+. Heme + 3 Reduced acceptor + 3 Oxygen <=> Biliverdin-IX-delta + CO + Fe2+ + 3 Acceptor + 3 H2O (R11816, EC 1.14.99.58). Catalysed by heme oxygenase (biliverdin-IX-beta and delta-forming): DB32_000106.
- Heme => Biliverdin-IX-beta + Fe2+. Heme + 3 Reduced acceptor + 3 Oxygen <=> Biliverdin-IX-beta + CO + Fe2+ + 3 Acceptor + 3 H2O (R11817, EC 1.14.99.58). Catalysed by heme oxygenase (biliverdin-IX-beta and delta-forming): DB32_000106.
- Cob(I)alamin => Cobamide coenzyme. ATP + Cob(I)alamin <=> Triphosphate + Cobamide coenzyme (R01492, EC 2.5.1.17). Catalysed by cob(I)alamin adenosyltransferase: DB32_001666.
- Cobinamide => Adenosyl cobinamide. ATP + Cobinamide <=> Triphosphate + Adenosyl cobinamide (R07268, EC 2.5.1.17). Catalysed by cob(I)alamin adenosyltransferase: DB32_001666.

Name of this pathway: Porphyrin metabolism - Sandaracinus amylolyticus
KEGG pathway samy00860
Class: Metabolism > Metabolism of cofactors and vitamins
